Organism: Arabidopsis thaliana
Source: MapMan bin assignment (Mercator4 X4, Ensembl Plants 39)

Genes assigned to this bin (5):
emb2742, AT4G02120, AT4G20320, AT2G34890, AT1G30820

MapMan bin: Nucleotide metabolism > pyrimidines > ribonucleotide anabolism > CTP synthetase
Identifier: 6.2.1.6
Parent bin: Nucleotide metabolism > pyrimidines > ribonucleotide anabolism
